# RNA biosynthesis > RNA polymerase II-dependent transcription > transcription co-activation > TAF module shared with SAGA/TFIId complexes > component TAF5

Organism: Carpinus fangiana
Source: MapMan bin assignment (PLAZA 5.0)

Genes assigned to this bin (1):
- Cfa022837

Identifier: 15.3.4.1.1
Parent bin: RNA biosynthesis > RNA polymerase II-dependent transcription > transcription co-activation > TAF module shared with SAGA/TFIId complexes
